L-phenylalanine degradation in Thalassotalea algicola

Class: Amino-acid degradation. Proteins placed by automatic annotation (unreviewed entries).

Sub-pathway: acetoacetate and fumarate from L-phenylalanine
Step 1 of 6: phenylalanine 4-monooxygenase (EC 1.14.16.1). Genes: HII17_17535 (A0A7Y0LF43)
  (6R)-L-erythro-5,6,7,8-tetrahydrobiopterin + L-phenylalanine + O2 = (4aS,6R)-4a-hydroxy-L-erythro-5,6,7,8-tetrahydrobiopterin + L-tyrosine [RHEA:20273]
